L-histidine biosynthesis in Anabaena cylindrica PCC 7122

Class: Amino-acid biosynthesis. Proteins placed by automatic annotation (unreviewed entries).

Sub-pathway: L-histidine from 5-phospho-alpha-D-ribose 1-diphosphate
Step 1 of 9: ATP phosphoribosyltransferase (EC 2.4.2.17). Genes: hisG (Anacy_4950, K9ZPM9)
  1-(5-phospho-beta-D-ribosyl)-ATP + diphosphate = 5-phospho-alpha-D-ribose 1-diphosphate + ATP [RHEA:18473]
Step 3 of 9: phosphoribosyl-AMP cyclohydrolase (EC 3.5.4.19); phosphoribosyl-ATP diphosphatase (EC 3.6.1.31). Genes: hisI (Anacy_3501, K9ZI35)
  1-(5-phospho-beta-D-ribosyl)-5'-AMP + H2O = 1-(5-phospho-beta-D-ribosyl)-5-[(5-phospho-beta-D-ribosylamino)methylideneamino]imidazole-4-carboxamide [RHEA:20049]
  1-(5-phospho-beta-D-ribosyl)-ATP + H2O = 1-(5-phospho-beta-D-ribosyl)-5'-AMP + diphosphate + H(+) [RHEA:22828]
Step 4 of 9: 1-(5-phosphoribosyl)-5-[(5-phosphoribosylamino)methylideneamino]imidazole-4-carboxamide isomerase (EC 5.3.1.16). Genes: hisA (Anacy_1626, K9ZD28)
  1-(5-phospho-beta-D-ribosyl)-5-[(5-phospho-beta-D-ribosylamino)methylideneamino]imidazole-4-carboxamide = 5-[(5-phospho-1-deoxy-D-ribulos-1-ylimino)methylamino]-1-(5-phospho-beta-D-ribosyl)imidazole-4-carboxamide [RHEA:15469]
Step 5 of 9: imidazole glycerol-phosphate synthase (EC 4.3.2.10). Genes: hisF (Anacy_0522, K9ZBK9)
  5-[(5-phospho-1-deoxy-D-ribulos-1-ylimino)methylamino]-1-(5-phospho-beta-D-ribosyl)imidazole-4-carboxamide + L-glutamine = D-erythro-1-(imidazol-4-yl)glycerol 3-phosphate + 5-amino-1-(5-phospho-beta-D-ribosyl)imidazole-4-carboxamide + L-glutamate + H(+) [RHEA:24793]
Step 5 of 9: imidazole glycerol-phosphate synthase (EC 4.3.2.10); glutaminase (EC 3.5.1.2). Genes: hisH (Anacy_5333, K9ZQ33)
  5-[(5-phospho-1-deoxy-D-ribulos-1-ylimino)methylamino]-1-(5-phospho-beta-D-ribosyl)imidazole-4-carboxamide + L-glutamine = D-erythro-1-(imidazol-4-yl)glycerol 3-phosphate + 5-amino-1-(5-phospho-beta-D-ribosyl)imidazole-4-carboxamide + L-glutamate + H(+) [RHEA:24793]
  L-glutamine + H2O = L-glutamate + NH4(+) [RHEA:15889]
Step 6 of 9: imidazoleglycerol-phosphate dehydratase (EC 4.2.1.19). Genes: hisB (Anacy_2574, K9ZFP6)
  D-erythro-1-(imidazol-4-yl)glycerol 3-phosphate = 3-(imidazol-4-yl)-2-oxopropyl phosphate + H2O [RHEA:11040]
Step 7 of 9: histidinol-phosphate transaminase (EC 2.6.1.9). Genes: hisC (Anacy_5527, K9ZPW4)
  L-histidinol phosphate + 2-oxoglutarate = 3-(imidazol-4-yl)-2-oxopropyl phosphate + L-glutamate [RHEA:23744]
Step 9 of 9: histidinol dehydrogenase (EC 1.1.1.23). Genes: hisD (Anacy_2597, K9ZH06)
  L-histidinol + 2 NAD(+) + H2O = L-histidine + 2 NADH + 3 H(+) [RHEA:20641]

Not placed at a step:
Other members. Genes: hisZ (Anacy_0371, K9Z9U4)
